A KEGG organism pathway
Organism: Aeromicrobium erythreum (Prokaryotes > Bacteria > Actinomycetota > Aeromicrobium)
The steps and any description are KEGG's general ones. This genome's genes are matched to them by orthology.

Reaction sequence 1 (genes listed for only part of it):
Step 1: L-Tyrosine <=> 3-(4-Hydroxyphenyl)pyruvate. L-Tyrosine + 2-Oxoglutarate <=> 3-(4-Hydroxyphenyl)pyruvate + L-Glutamate (R00734, EC 2.6.1.9). Catalysed by histidinol-phosphate aminotransferase: AERYTH_10440, AERYTH_00515.
Step 2: 3-(4-Hydroxyphenyl)pyruvate => Homogentisate. 3-(4-Hydroxyphenyl)pyruvate + Oxygen <=> Homogentisate + CO2 (R02521, EC 1.13.11.27). Catalysed by 4-hydroxyphenylpyruvate dioxygenase: AERYTH_13770.
Step 3: Homogentisate => 4-Maleylacetoacetate. Homogentisate + Oxygen <=> 4-Maleylacetoacetate (R02519, EC 1.13.11.5). Catalysed by homogentisate 1,2-dioxygenase: AERYTH_13775.
Step 4: 4-Maleylacetoacetate => 4-Fumarylacetoacetate. Reaction R03181. No gene is listed for this step.
Step 5: 4-Fumarylacetoacetate => Acetoacetate + Fumarate. Acetoacetate + Fumarate <=> 4-Fumarylacetoacetate + H2O (R01364, EC 3.7.1.2). Catalysed by fumarylacetoacetase: AERYTH_13780.

Further reactions:
- Tyramine => 4-Hydroxyphenylacetaldehyde. Tyramine + H2O + Oxygen <=> 4-Hydroxyphenylacetaldehyde + Ammonia + Hydrogen peroxide (R02382, EC 1.4.3.21, 1.4.3.4). Catalysed by monoamine oxidase: AERYTH_15960; primary-amine oxidase: AERYTH_06335.
- Succinate semialdehyde => Succinate. Succinate semialdehyde + NAD+ + H2O <=> Succinate + NADH + H+ (R00713, EC 1.2.1.16). Catalysed by succinate-semialdehyde dehydrogenase / glutarate-semialdehyde dehydrogenase: gabD2 (AERYTH_02480), AERYTH_03420, AERYTH_03470, AERYTH_17030.
- Succinate semialdehyde => Succinate. Succinate semialdehyde + NADP+ + H2O <=> Succinate + NADPH + H+ (R00714, EC 1.2.1.16, 1.2.1.79). Catalysed by succinate-semialdehyde dehydrogenase / glutarate-semialdehyde dehydrogenase: gabD2, AERYTH_03420, AERYTH_03470, AERYTH_17030.
- Dopamine => 3,4-Dihydroxyphenylacetaldehyde. Dopamine + H2O + Oxygen <=> 3,4-Dihydroxyphenylacetaldehyde + Ammonia + Hydrogen peroxide (R04300, EC 1.4.3.21, 1.4.3.4). Catalysed by monoamine oxidase: AERYTH_15960; primary-amine oxidase: AERYTH_06335.
- 3-Methoxytyramine => 3-Methoxy-4-hydroxyphenylacetaldehyde. 3-Methoxytyramine + H2O + Oxygen <=> 3-Methoxy-4-hydroxyphenylacetaldehyde + Hydrogen peroxide + Ammonia (R04890, EC 1.4.3.4). Catalysed by monoamine oxidase: AERYTH_15960.
- L-Noradrenaline => 3,4-Dihydroxymandelaldehyde. L-Noradrenaline + H2O + Oxygen <=> 3,4-Dihydroxymandelaldehyde + Ammonia + Hydrogen peroxide (R02532, EC 1.4.3.4). Catalysed by monoamine oxidase: AERYTH_15960.
- L-Normetanephrine => 3-Methoxy-4-hydroxyphenylglycolaldehyde. L-Normetanephrine + H2O + Oxygen <=> 3-Methoxy-4-hydroxyphenylglycolaldehyde + Ammonia + Hydrogen peroxide (R04893, EC 1.4.3.4). Catalysed by monoamine oxidase: AERYTH_15960.
- L-Adrenaline => 3,4-Dihydroxymandelaldehyde. L-Adrenaline + H2O + Oxygen <=> 3,4-Dihydroxymandelaldehyde + Methylamine + Hydrogen peroxide (R02919, EC 1.4.3.4). Catalysed by monoamine oxidase: AERYTH_15960.
- L-Metanephrine => 3-Methoxy-4-hydroxyphenylglycolaldehyde. L-Metanephrine + H2O + Oxygen <=> 3-Methoxy-4-hydroxyphenylglycolaldehyde + Hydrogen peroxide + Methylamine (R04894, EC 1.4.3.4). Catalysed by monoamine oxidase: AERYTH_15960.

Name of this pathway: Tyrosine metabolism - Aeromicrobium erythreum
KEGG pathway aer00350
Class: Metabolism > Amino acid metabolism
